L-methionine biosynthesis via salvage pathway in Desulfobacter postgatei 2ac9

Class: Amino-acid biosynthesis. Proteins placed by automatic annotation (unreviewed entries).

Sub-pathway: L-methionine from S-methyl-5-thio-alpha-D-ribose 1-phosphate
Step 1 of 6: S-methyl-5-thioribose-1-phosphate isomerase (EC 5.3.1.23). Genes: mtnA (DespoDRAFT_03598, I5B786)
  5-(methylsulfanyl)-alpha-D-ribose 1-phosphate = 5-(methylsulfanyl)-D-ribulose 1-phosphate [RHEA:19989]
